EMBL GEMs Litoreibacter arenae DSM 19593: Exchange and demand reactions
Organism: Litoreibacter arenae DSM 19593
158 reactions.

Boundary reactions, extracellular space, both ways: D-Glucose; H2O; 2',3'-Cyclic AMP; 2',3'-Cyclic CMP; 2',3'-Cyclic GMP; 2',3'-Cyclic UMP; 2-Dehydro-D-gluconate; H+; 2-Phosphoglycolate; L-Leucine; 3'-AMP; 3'-cmp; 3'-GMP; 3 Hydroxyphenylacetic acid; 3-Methylbutanoic acid; 3'-UMP; 4-Hydroxybenzaldehyde; 4-Hydroxybenzoate; L-Alanine; Chloride; Dextrin; L-Arabinose; Acetaldehyde; Acetate; N-Acetylneuraminate; Phosphate; Ammonium; L-Malate; D-Alanyl-D-alanine; L-Cysteine; D-Alanine; L-Glutamine; Glycine; L-Serine; L-Threonine; L-Arginine; Cys-Gly; Maltose; N-Acetyl-D-glucosamine(anhydrous)N-Acetylmuramic acid; D Arabinose; Fe3+; L-Lysine; Ornithine; Arsenite; Arsenate; Potassium; L-Proline; Methanol; Butanesulfonate; Butyrate (n-C4:0); Benzaldehyde; Benzoate; Calcium; Catechol; Choline sulfate; Citrate; Magnesium; Mn2+; Co2+; Zinc; Succinate; Formate; Oxalate; CO2; Cu2+; Cu+; O2; L-Glutamate; Cytidine; Decanoate (n-C10:0); D-Lactate; D-Serine; 1-deoxy-D-xylulose; D-Galacturonate; Ethanolamine; Ethanesulfonate; Ethanol; H2; Fe2+; Enterochelin; Fe-enterobactin; D-Fructose; Sn-Glycero-3-phosphocholine; D-Galactose; D-Galactonate; D Galactarate; D-Galactarate; Reduced glutathione; D-Glucuronate; Glycerol 3-phosphate; Glycine betaine; Glycerol 2-phosphate; Glycerol; Guanosine; Guanine; Hydrogen sulfide; Hexanesulfonate; L-Histidine; 4-Hydroxyphenylacetate; Hypoxanthine; Taurine; Isobutyrate; L-Isoleucine; Isethionic acid; KDO(2)-lipid IV(A); Lactose; KDO(2)-lipid (A); L-Lactate; Maltoheptaose; D-Mannose 6-phosphate; Two linked disacharide pentapeptide murein units (uncrosslinked, middle of chain); Two disacharide linked murein units, pentapeptide crosslinked tetrapeptide (A2pm->D-ala) (middle of chain); Two disacharide linked murein units, pentapeptide corsslinked tripeptide (A2pm->A2pm) (middle of chain); Three linked disacharide pentapeptide murein units (uncrosslinked, middle of chain); Three disacharide linked murein units (pentapeptide crosslinked tetrapeptide (A2pm->D-ala) tetrapeptide corsslinked tetrapeptide (A2pm->D-ala)) (middle of chain); Melibiose; Molybdate; Undecaprenyl-diphospho-N-acetylmuramoyl-(N-acetylglucosamine)-L-ala-D-glu-meso-2,6-diaminopimeloyl-D-ala-D-ala; Undecaprenyl diphosphate; Methanesulfonate; Nicotinate; Nitrite; Nitrate; Undecaprenyl diphosphate galactose-rhamnose-mannose-abequose-acetyl; Octanoate (n-C8:0); Phthiocerol dimycocerosate A (Mtb); Propionate (n-C3:0); L-Prolinylglycine; Putrescine; Pyridoxine; Pyruvate; Sulfate; Urate; L-Valine; Raffinose; Spermidine; Urea; D-Ribose; Salmochelin-S4-Fe-III; Salmochelin-S4; D-Sorbitol; Sulfite; Sucrose; Sulfoacetate; Thiamin; Toluene; Trehalose; Thiosulfate; Undecaprenyl phosphate; Vanillate.

Boundary reactions, extracellular space, both ways: Xanthine; D-Xylose.

Boundary reactions, cytosol, leaves the system: 2-Octaprenyl-6-hydroxyphenol; 5'-deoxyribose; Aminoacetaldehyde; Bis-molybdopterin guanine dinucleotide; Heme O; Siroheme.